L-phenylalanine biosynthesis in Streptomyces coelicolor A3(2)

Class: Amino-acid biosynthesis. Proteins placed by automatic annotation (unreviewed entries).

Sub-pathway: phenylpyruvate from prephenate
Step 1 of 1: prephenate dehydratase (EC 4.2.1.51). Genes: pheA (SCO3962, Q9ZBX0)
  prephenate + H(+) = 3-phenylpyruvate + CO2 + H2O [RHEA:21648]
